XMP biosynthesis via de novo pathway in Glossina austeni

Class: Purine metabolism. Proteins placed by automatic annotation (unreviewed entries).

Sub-pathway: XMP from IMP
Step 1 of 1: IMP dehydrogenase (EC 1.1.1.205). Genes: GAUT007562 (A0A1A9UKH1), GAUT011216 (A0A1A9UPG8), GAUT039423 (A0A1A9VJK0), GAUT043541 (A0A1A9VPM0)
  IMP + NAD(+) + H2O = XMP + NADH + H(+) [RHEA:11708]
